Organism: Paramicrosporidium saccamoebae. Proteins placed by automatic annotation (unreviewed entries).

Sub-pathway: phosphatidylglycerol from CDP-diacylglycerol
Step 1 of 2: CDP-diacylglycerol--glycerol-3-phosphate 1-phosphatidyltransferase (EC 2.7.8.5). Genes: PSACC_02665 (A0A2H9TIJ7)
  a CDP-1,2-diacyl-sn-glycerol + sn-glycerol 3-phosphate = a 1,2-diacyl-sn-glycero-3-phospho-(1'-sn-glycero-3'-phosphate) + CMP + H(+) [RHEA:12593]

Pathway: phosphatidylglycerol biosynthesis (phospholipid metabolism) in Paramicrosporidium saccamoebae.
